Organism: Mus musculus
Source: Rat Genome Database disease ontology annotations
Evidence codes: ISO sequence orthology

Genes annotated directly (29):
- Als2 (alsin Rho guanine nucleotide exchange factor): ISO from ClinVar PMID:11586298
- Ap4m1 (adaptor-related protein complex AP-4, mu 1): ISO from ClinVar PMID:17576681
- Ap5z1 (adaptor-related protein complex 5, zeta 1 subunit): ISO from ClinVar PMID:25741868
- Cftr (CF transmembrane conductance regulator): ISO from ClinVar PMID:11186891
- Clcn1 (chloride channel, voltage-sensitive 1): ISO from ClinVar PMID:10430417
- Ctnnb1 (catenin beta 1): ISO from ClinVar PMID:24668549
- Cyp2u1 (cytochrome P450, family 2, subfamily u, polypeptide 1): ISO from ClinVar PMID:23176821
- Des (desmin): ISO from ClinVar PMID:17325244
- Dok7 (docking protein 7): ISO from ClinVar PMID:25741868
- Eef1a2 (eukaryotic translation elongation factor 1 alpha 2): ISO from ClinVar PMID:25741868
- Ehmt1 (euchromatic histone methyltransferase 1): ISO from ClinVar PMID:25741868
- F2 (coagulation factor II): ISO from ClinVar PMID:20301327
- F8 (coagulation factor VIII): ISO from ClinVar PMID:25741868
- Gja1 (gap junction protein, alpha 1): ISO from ClinVar PMID:28492532
- Hecw2 (HECT, C2 and WW domain containing E3 ubiquitin protein ligase 2): ISO from ClinVar PMID:23545411
- Ifih1 (interferon induced with helicase C domain 1): ISO from ClinVar PMID:25741868
- Kcnj10 (potassium inwardly-rectifying channel, subfamily J, member 10): ISO from ClinVar PMID:32581362
- Kcnv2 (potassium channel, subfamily V, member 2): ISO from ClinVar PMID:17896311
- Kmt2b (lysine (K)-specific methyltransferase 2B): ISO from ClinVar PMID:25741868
- Polr3b (polymerase (RNA) III (DNA directed) polypeptide B): ISO from ClinVar PMID:25339210
- Ptpn11 (protein tyrosine phosphatase, non-receptor type 11): ISO from ClinVar PMID:11704759
- Rnaseh2b (ribonuclease H2, subunit B): ISO from ClinVar PMID:16845400
- Sbds (SBDS ribosome maturation factor): ISO from ClinVar PMID:12496757
- Slc2a1 (solute carrier family 2 (facilitated glucose transporter), member 1): ISO from ClinVar PMID:21832227
- Snapc4 (small nuclear RNA activating complex, polypeptide 4): ISO from ClinVar PMID:36965478
- Stx1b (syntaxin 1B): ISO from ClinVar PMID:25741868
- Tango2 (transport and golgi organization 2): ISO from ClinVar PMID:26805781
- Tubb4a (tubulin, beta 4A class IVA): ISO from ClinVar PMID:24526230
- Umps (uridine monophosphate synthetase): ISO from ClinVar PMID:25741868

Genes annotated directly: ISO from ClinVar (5):
- Samhd1 (SAM domain and HD domain, 1)
- Kpna4 (karyopherin subunit alpha 4)
- Kmt2a (lysine (K)-specific methyltransferase 2A)
- Capn10 (calpain 10)
- Zdhhc15 (zinc finger, DHHC domain containing 15)

Disease: spastic diplegia
A spastic cerebral palsy that affects lower extremities resulting in tight leg and hip muscles. The legs cross at the knees, making it difficult to walk.
Identifier: DOID:10965
Synonyms: cerebral spastic infantile paralysis; infantile diplegic cerebral palsy; infantile spastic cerebral palsy; Little's disease; Littles disease; spastic diplegias
Parent terms: is a spastic cerebral palsy
